A KEGG organism pathway
Organism: Caldicellulosiruptor obsidiansis (Prokaryotes > Bacteria > other Bacillota > Caldicellulosiruptor)
The steps and any description are KEGG's general ones. This genome's genes are matched to them by orthology.

Genes
- COB47_0794: glycoside hydrolase family 2 sugar binding [K01190; EC 3.2.1.23]
- COB47_2140: glycoside hydrolase family 2 TIM barrel [K01190; EC 3.2.1.23]
- COB47_0222: Beta-mannosidase [K01192; EC 3.2.1.25]
- COB47_1843: Alpha-L-fucosidase [K01206; EC 3.2.1.51]
- COB47_1851: Alpha-L-fucosidase [K15923; EC 3.2.1.51]
- COB47_0089: Glucosylceramidase [K01201; EC 3.2.1.45]

This pathway is Other glycan degradation - Caldicellulosiruptor obsidiansis.
KEGG pathway cob00511
Class: Metabolism > Glycan biosynthesis and metabolism
